Organism: Novosphingobium taihuense. Proteins placed by automatic annotation (unreviewed entries).

Member: molybdopterin synthase (EC 2.8.1.12). Genes: GGR37_001490 (A0A7W7ETU1)
  2 [molybdopterin-synthase sulfur-carrier protein]-C-terminal-Gly-aminoethanethioate + cyclic pyranopterin phosphate + H2O = molybdopterin + 2 [molybdopterin-synthase sulfur-carrier protein]-C-terminal Gly-Gly + 2 H(+) [RHEA:26333]
Member: molybdopterin molybdotransferase (EC 2.10.1.1). Genes: GGR37_003900 (A0A7W7EW13)
  adenylyl-molybdopterin + molybdate = Mo-molybdopterin + AMP + H(+) [RHEA:35047]
Member: GTP 3',8-cyclase (EC 4.1.99.22). Genes: moaA (GGR37_001488, A0A7W7ABB2)
  GTP + AH2 + S-adenosyl-L-methionine = (8S)-3',8-cyclo-7,8-dihydroguanosine 5'-triphosphate + 5'-deoxyadenosine + L-methionine + A + H(+) [RHEA:49576]
Member: cyclic pyranopterin monophosphate synthase (EC 4.6.1.17). Genes: moaC (GGR37_003901, A0A7W7EXR0)
  (8S)-3',8-cyclo-7,8-dihydroguanosine 5'-triphosphate = cyclic pyranopterin phosphate + diphosphate [RHEA:49580]
Other members. Genes: GGR37_001935 (A0A7W7AAY3)

Pathway: molybdopterin biosynthesis (cofactor biosynthesis) in Novosphingobium taihuense.
